A KEGG organism pathway
Organism: Streptomyces albireticuli (Prokaryotes > Bacteria > Actinomycetota > Streptomyces)
Projected from a reference pathway through KEGG orthologs, so not all of it need apply to this organism.

## Genes
  SMD11_4024: 5-formyltetrahydrofolate cyclo-ligase [K01934; EC 6.3.3.2]
  glyA (SMD11_2106): serine hydroxymethyltransferase [K00600; EC 2.1.2.1]
  glyA (SMD11_2213): serine hydroxymethyltransferase [K00600; EC 2.1.2.1]
  mmuM (SMD11_1634): homocysteine methyltransferase [K00547; EC 2.1.1.10]
  metH (SMD11_5358): methionine synthase [K00548; EC 2.1.1.13]

Name of this pathway: Folate transport and metabolism - Streptomyces albireticuli
KEGG pathway salj04981
Class: Organismal Systems > Digestive system
